A KEGG organism pathway
Organism: Saxibacter everestensis (Prokaryotes > Bacteria > Actinomycetota > Saxibacter)
Derived from the reference map by orthology, which does not show that the pathway is active here.

Reactions:
4-Methylcatechol => 2-Hydroxy-5-methyl-cis,cis-muconic semialdehyde. 4-Methylcatechol + Oxygen <=> 2-Hydroxy-5-methyl-cis,cis-muconic semialdehyde (R05295, EC 1.13.11.2). Catalysed by catechol 2,3-dioxygenase: LWF01_09410.
2,3-Dihydroxytoluene => 2-Hydroxy-6-keto-2,4-heptadienoate. 2,3-Dihydroxytoluene + Oxygen <=> 2-Hydroxy-6-keto-2,4-heptadienoate (R04089, EC 1.13.11.2). Catalysed by catechol 2,3-dioxygenase: LWF01_09410.

This pathway is Xylene degradation - Saxibacter everestensis.
KEGG pathway sevr00622
Class: Metabolism > Xenobiotics biodegradation and metabolism
